285080.3 (emmamglass/ProbioticsAndWomensHealth): Cysteine and methionine metabolism
Organism: Cellulomonas septica
27 reactions and 30 genes.
The model file names no subsystems; reactions are grouped by the subsystem or pathway that their identifiers have in BiGG, VMH, KEGG or MetaCyc, so a group may be only a fragment of its pathway.
The model names genes by KEGG entries, such as rci:RCIX1556. These are probably homologs, not this organism's own genes.

1. Homoserine O-Succinyltransferase, EC 2.3.1.46
   Succinyl-CoA + L-Homoserine -> CoA + O-Succinyl-L-homoserine  (cytosol)
   Genes: rci:RCIX1556 or celh:GXP71_19180

2. METBALT-RXN, EC 2.5.1.48, 4.3.1.-
   O-Succinyl-L-homoserine + H2O -> 2-Oxobutyrate + NH3 + Succinate + H+  (cytosol)
   Genes: celh:GXP71_09435 or celh:GXP71_01065

3. O-Succinylhomoserine (Thiol)-Lyase, EC 2.5.1.48, 4.2.99.9
   L-Cysteine + O-Succinyl-L-homoserine -> (2R)-2-azaniumyl-4-{[(2R)-2-azaniumyl-2-carboxylatoethyl]sulfanyl}butanoate + Succinate + H+  (cytosol)
   Genes: celh:GXP71_09435 or celh:GXP71_01065

4. Beta-cystathionase, EC 4.4.1.8
   H2O + (2R)-2-azaniumyl-4-{[(2R)-2-azaniumyl-2-carboxylatoethyl]sulfanyl}butanoate -> NH3 + Pyruvate + Homocysteine  (cytosol)
   Genes: celh:GXP71_15835

5. 3-Mercaptopyruvate:cyanide sulfurtransferase, EC 2.8.1.2
   Sulfite + Mercaptopyruvate <-> Pyruvate + H2S2O3  (cytosol)
   Genes: rop:ROP_30000

6. L-Cystine L-Cysteine-Lyase (Deaminating), EC 4.4.1.1, 4.4.1.8
   L-Cystine + H2O <-> Thiocysteine + NH3 + Pyruvate  (cytosol)
   Genes: celh:GXP71_15835

7. ADENOSYLHOMOCYSTEINASE-RXN, EC 3.3.1.1
   H2O + S-Adenosyl-homocysteine <-> Homocysteine + Adenosine  (cytosol)
   Genes: celh:GXP71_09595

8. 5-Methyltetrahydrofolate:L-homocysteine S-methyltransferase, EC 2.1.1.13
   Homocysteine + 5-Methyltetrahydrofolate <-> L-Methionine + Tetrahydrofolate  (cytosol)
   Genes: daa:AKL17_2636

9. Methionine Adenosyltransferase, EC 2.5.1.6
   H2O + ATP + L-Methionine -> Phosphate + PPi + S-Adenosyl-L-methionine + H+  (cytosol)
   Genes: celh:GXP71_06750

10. DNA (cytosine-5-)-methyltransferase, EC 2.1.1.37
   S-Adenosyl-L-methionine + DNA cytosine <-> S-Adenosyl-homocysteine + DNA 5-methylcytosine + H+  (cytosol)
   Genes: mdr:MDOR_31050 or amij:EQM06_00700 or aeq:AEQU_2084 or noi:FCL41_13835

11. S-Adenosyl-L-homocysteine homocysteinylribohydrolase, EC 3.2.2.9
   H2O + S-Adenosyl-homocysteine <-> S-Ribosylhomocysteine + Adenine  (cytosol)
   Genes: celh:GXP71_03350

12. 5'-methylthioadenosine nucleosidase, EC 3.2.2.16, 3.2.2.9
   5-Methylthioadenosine + H2O <-> 5-Methylthio-D-ribose + Adenine  (cytosol)
   Genes: celh:GXP71_03350

13. S-Methyl-5'-Thioadenosine:Phosphate S-Methyl-5-Thio-Alpha-D-Ribosyl-Transferase, EC 2.4.2.28
   methylthioribose-1-phosphate + Adenine -> Phosphate + 5-Methylthioadenosine  (cytosol)
   Genes: thef:E1B22_09150

14. S-(5-deoxy-D-ribos-5-yl)-L-homocysteine homocysteine-lyase[(4S)-4,5-dihydroxypentan-2,3-dione-forming], EC 4.4.1.21
   S-Ribosylhomocysteine -> N-(3-Oxododecanoyl)homoserine lactone + Homocysteine  (cytosol)
   Genes: celh:GXP71_03355

15. 5-Methyltetrahydropteroyltriglutamate---Homocysteine S-Methyltransferase, EC 2.1.1.14
   Homocysteine + 5-Methyltetrahydropteroyltri-L-glutamate -> L-Methionine + Tetrahydropteroyltri-L-glutamate  (cytosol)
   Genes: gry:D7I44_01340 or celh:GXP71_15830

16. Acetyl-CoA:L-homoserine O-acetyltransferase, EC 2.3.1.31
   Acetyl-CoA + L-Homoserine -> CoA + O-Acetyl-L-homoserine  (cytosol)
   Genes: rci:RCIX1556 or celh:GXP71_19180

17. O-Acetyl-L-Homoserine Succinate-Lyase (Adding Cysteine), EC 2.5.1.48
   O-Acetyl-L-homoserine + L-Cysteine -> Acetate + H+ + Cystathionine  (cytosol)
   Genes: celh:GXP71_09435 or celh:GXP71_01065

18. O-Acetyl-L-Homoserine:Hydrogen Sulfide S-(3-Amino-3-Carboxypropyl)Transferase, EC 2.5.1.49, 4.2.99.10
   H2S + O-Acetyl-L-homoserine -> Homocysteine + Acetate  (cytosol)
   Genes: thef:E1B22_10555 or mgy:MGMSRv2__0393 or celh:GXP71_19185

19. (R)-2-hydroxyacid:NAD+ oxidoreductase, EC 1.1.1.272, 1.1.1.337
   NAD + (2R)-3-Sulfolactate <-> NADH + H+ + 3-Sulfopyruvate  (cytosol)
   Genes: celh:GXP71_10725

20. L-Cysteate:2-oxoglutarate aminotransferase, EC 2.6.1.1
   L-Cysteate + 2-Oxoglutarate <-> 3-Sulfopyruvate + L-Glutamate  (cytosol)
   Genes: cphy:B5808_18580 or sti:Sthe_0843 or celh:GXP71_11480

21. 3-Sulfino-L-Alanine:2-Oxoglutarate Aminotransferase, EC 2.6.1.1
   2-Oxoglutarate + 3-Sulfinoalanine <-> 3-Sulfinopyruvate + L-Glutamate  (cytosol)
   Genes: cphy:B5808_18580 or sti:Sthe_0843 or celh:GXP71_11480

22. CGT, EC 2.6.1.1, 2.6.1.3
   Mercaptopyruvate + L-Glutamate <-> 2-Oxoglutarate + L-Cysteine  (cytosol)
   Genes: cphy:B5808_18580 or sti:Sthe_0843 or celh:GXP71_11480

23. Cysteine Dioxygenase, EC 1.13.11.20
   O2 + L-Cysteine <-> 3-Sulfinoalanine + H+  (cytosol)
   Genes: mfu:LILAB_04065

24. L-Cysteine Hydrogen-Sulfide-Lyase (Deaminating; Pyruvate-Forming), EC 4.1.99.1, 4.4.1.1, 4.4.1.28
   H2O + L-Cysteine -> NH3 + Pyruvate + H+ + H2S  (cytosol)
   Genes: celh:GXP71_15835

25. Cysteine Synthase, EC 2.5.1.47, 2.5.1.65
   H2S + O-Acetyl-L-serine -> Acetate + L-Cysteine  (cytosol)
   Genes: celh:GXP71_03900 or pfla:Pflav_073950

26. Serine Acetyltransferase, EC 2.3.1.30
   Acetyl-CoA + L-Serine <-> CoA + O-Acetyl-L-serine  (cytosol)
   Genes: celh:GXP71_03895

27. 3-Mercaptolactate:NAD+ oxidoreductase, EC 1.1.1.27
   3-Mercaptolactate + NAD <-> NADH + H+ + Mercaptopyruvate  (cytosol)
   Genes: celh:GXP71_04715

Genes: mdr:MDOR_31050, amij:EQM06_00700, aeq:AEQU_2084, noi:FCL41_13835, mfu:LILAB_04065, celh:GXP71_09435, celh:GXP71_01065, celh:GXP71_03350, thef:E1B22_10555, mgy:MGMSRv2__0393, celh:GXP71_19185, thef:E1B22_09150, rci:RCIX1556, celh:GXP71_19180, celh:GXP71_03900, pfla:Pflav_073950, celh:GXP71_03355, celh:GXP71_09595, cphy:B5808_18580, sti:Sthe_0843, celh:GXP71_11480, daa:AKL17_2636, celh:GXP71_10725, celh:GXP71_03895, gry:D7I44_01340, celh:GXP71_15830, rop:ROP_30000, celh:GXP71_06750, celh:GXP71_04715, celh:GXP71_15835